Organism: Brachypodium distachyon
Source: MapMan bin assignment (PLAZA 5.0)

Genes assigned to this bin (1):
- LOC100832824 (vacuolar protein-sorting-associated protein 11 homolog)

MapMan bin: Vesicle trafficking > post-Golgi trafficking > vesicle tethering > HOPS/CORVET tethering complexes > component VPS11
Identifier: 22.3.4.9.1
Parent bin: Vesicle trafficking > post-Golgi trafficking > vesicle tethering > HOPS/CORVET tethering complexes
